Organism: Helicobacter valdiviensis. Proteins placed by automatic annotation (unreviewed entries).

Sub-pathway: L-seryl-tRNA(Sec) from L-serine and tRNA(Sec)
Step 1 of 1: serine--tRNA ligase (EC 6.1.1.11). Genes: serS (B6S12_02405, A0A2W6MW28)
  tRNA(Sec) + L-serine + ATP = L-seryl-tRNA(Sec) + AMP + diphosphate + H(+) [RHEA:42580]
  tRNA(Ser) + L-serine + ATP = L-seryl-tRNA(Ser) + AMP + diphosphate + H(+) [RHEA:12292]

Sub-pathway: selenocysteinyl-tRNA(Sec) from L-seryl-tRNA(Sec) (bacterial route)
Step 1 of 1: L-seryl-tRNA(Sec) selenium transferase (EC 2.9.1.1). Genes: selA (B6S12_04740, A0A2W6MY58)
  L-seryl-tRNA(Sec) + selenophosphate + H(+) = L-selenocysteinyl-tRNA(Sec) + phosphate [RHEA:22728]

Pathway: selenocysteinyl-tRNA(Sec) biosynthesis (aminoacyl-trna biosynthesis) in Helicobacter valdiviensis.
